Photosystem I in Aequoribacter fuscus IMCC3088

Genome GCF_009910365.1 (Gammaproteobacteria); 1 of 17 orthologous groups present.

- Ycf37, Photosystem I assembly protein Ycf37, contains TPR repeats (COG5714): EYZ66_RS12220 (WP_009575989.1, 445 aa)
Not found in this genome: PsaA (COG5701), PsaB (COG5702), PsaC (COG5703), PsaD (COG5704), PsaE (COG5705), PsaF (COG5706), PsaI (COG5707), PsaJ (COG5708), PsaK (COG5709), PsaL (COG5710), PsaM (COG5711), Ycf4 (COG5712), Ycf3 (COG5713), Ycf33 (COG5715), LHCA5 (COG5743), PsaX (COG5745)
